Organism: Salmonella enterica subsp. arizonae. Proteins placed by automatic annotation (unreviewed entries).

Sub-pathway: heme O from protoheme
Step 1 of 1: heme o synthase (EC 2.5.1.141). Genes: cyoE (NCTC7307_04153, A0A2X4TXQ8)
  heme b + (2E,6E)-farnesyl diphosphate + H2O = Fe(II)-heme o + diphosphate [RHEA:28070]

Pathway: heme O biosynthesis (porphyrin-containing compound metabolism) in Salmonella enterica subsp. arizonae.
